# Nutrient uptake > sulfur assimilation > sulfate assimilation > (phospho)adenosine phosphosulfate reductase (APR)

Organism: Lolium perenne
Source: MapMan bin assignment (PLAZA 5.0)

Genes assigned to this bin (1):
- V3.Lp_chr2_0G8008

Identifier: 25.2.1.3
Parent bin: Nutrient uptake > sulfur assimilation > sulfate assimilation
